Organism: Sphingomonas ginsenosidimutans. Proteins placed by automatic annotation (unreviewed entries).

Sub-pathway: L-cysteine from L-serine
Step 2 of 2: cysteine synthase (EC 2.5.1.47). Genes: cysK (COA17_12070, A0A2A4HXT5)
  O-acetyl-L-serine + hydrogen sulfide = L-cysteine + acetate [RHEA:14829]

Pathway: L-cysteine biosynthesis (amino-acid biosynthesis) in Sphingomonas ginsenosidimutans.
